AGORA2 Robinsoniella peoriensis WT: Sulfur metabolism
Organism: Robinsoniella peoriensis WT
4 reactions and 7 genes.

- 3 Oxidized ferredoxin + 3 H2O + Hydrogen sulfide <=> 3 Reduced ferredoxin + 2 H+ + Sulfite in the cytosol. Sulfite reductase (ferredoxin) (EC 1.8.7.1), encoded by QR40_RS26090.
- AMP + FAD + 2 H+ + Sulfite <=> 5-adenylyl sulfate(2-) + FADH2 in the cytosol. AMP,sulfite:(FAD) oxidoreductase (EC 1.8.99.2), encoded by QR40_RS14630 and QR40_RS14635.
- ATP + GTP + H2O + sulfate => 5-adenylyl sulfate(2-) + GDP + phosphate + Diphosphate in the cytosol. Sulfate adenyltransferase (EC 2.7.7.4), encoded by QR40_RS14625 and QR40_RS14620.
- H+ + NADPH + Oxidized thioredoxin <=> NADP+ + Reduced thioredoxin in the cytosol. Thioredoxin reductase (EC 1.8.1.9), encoded by QR40_RS04185 or QR40_RS27605.